Prephenate biosynthesis in Desulfitobacterium dichloroeliminans LMG P-21439

Class: Metabolic intermediate biosynthesis. Proteins placed by automatic annotation (unreviewed entries).

Sub-pathway: prephenate from chorismate
Step 1 of 1: chorismate mutase (EC 5.4.99.5). Genes: Desdi_2349 (L0F7F4)
  chorismate = prephenate [RHEA:13897]
